Phenylalanine biosynthesis I

Organism: Cannabis sativa subsp. indica
Source: Plant Reactome R-CSK-1119389; GO: obsolete L-phenylalanine biosynthetic process from chorismate via phenylpyruvate (GO:0033585)

Inferred computationally, by protein orthology, from the curated rice pathway; names of forms and residue numbers follow that pathway's proteins.

Parent pathway: Amino acid biosynthesis

Steps in order:

Step 1: chorismate mutase
Equation: CRSM [plastid stroma] -> prephenate [cytosol]
Enzyme or catalyst: chorismate mutase [cytosol], chorismate mutase activity (EC 5.4.99.5)
Where:
  CRSM = chorismic acid
  prephenate = prephenic acid
  chorismate mutase = any of Homologues of chorismate mutase (LOC_OS02G08410.1), PK08717.1
  Homologues of chorismate mutase (LOC_OS02G08410.1) = any of PK07258.1, PK28679.1
Leads to: step 2

Step 2: prephenate dehydratase
Equation: prephenate -> phenylpyruvate + H2O + CO2
Takes place in: cytosol
Enzyme or catalyst: PK01392.1, prephenate dehydratase activity (EC 4.2.1.51)
Where:
  phenylpyruvate = keto-phenylpyruvic acid
Leads to: step 3

Step 3: aromatic amino acid transferase
Equation: phenylpyruvate + L-Glu -> L-Phe + 2OG
Takes place in: cytosol
Enzyme or catalyst: Homologues of aminotransferase / tyrosine transaminase, aromatic-amino-acid:2-oxoglutarate transaminase activity (EC 2.6.1.57)
Where:
  L-Glu = L-glutamate(1-)
  L-Phe = L-phenylalanine zwitterion
  2OG = 2-oxoglutarate(2-)
  Homologues of aminotransferase / tyrosine transaminase = any of PK03630.1, PK10077.1
Leads on, in another pathway, to: Conversion of cytosolic phenylpyruvate into phenylacetaldehyde (in Phenylalanine degradation III); Phenylalanine ammonia-lyase (in Phenylpropanoid biosynthesis, initial reactions)

Genes (6): PK01392.1, PK03630.1, PK07258.1, PK08717.1, PK10077.1, PK28679.1